Organism: Arabidopsis thaliana Ler
Source: LerCyc enzyme list, placed on PMN pathways by enzyme name (computationally predicted pathway/genome database)

Reaction steps:
1. campesterol => campest-4-en-3β-ol (EC 5.3.3.1)
   no enzyme is linked to this step in the database
2. campest-4-en-3β-ol + NAD+ => campest-4-en-3-one + NADH + H+ (EC 1.1.1.357)
   no enzyme is linked to this step in the database
3. H+ + campest-4-en-3-one + dioxygen + NADPH => (22α)-hydroxy-campest-4-en-3-one + H2O + NADP+ (EC 1.14.13)
   enzyme: campest-4-en-3-one hydroxylase, encoded by GENE-AXX17_AT3G44890, GENE-AXX17_AT5G13890
4. H+ + campesterol + dioxygen + NADPH => (22α)-hydroxy-campesterol + H2O + NADP+ (EC 1.14.13)
   enzyme: campesterol,NADPH:oxygen oxidoreductase, encoded by GENE-AXX17_AT3G44890, GENE-AXX17_AT5G13890
5. (22α)-hydroxy-campesterol + an oxidized electron carrier => (22α)-hydroxy-campest-4-en-3-one + a reduced two electron carrier (EC 1.1.99)
   no enzyme is linked to this step in the database
6. H+ + (22α)-hydroxy-campest-4-en-3-one + NADPH => (22S,24R)-22-hydroxy-5α-ergostan-3-one + NADP+ (EC 1.3.1)
   no enzyme is linked to this step in the database
   follows step 3
7. H+ + campest-4-en-3-one + NADPH => (5α)-campestan-3-one + NADP+ (EC 1.3.1)
   no enzyme is linked to this step in the database
   follows step 2
8. H+ + (5α)-campestan-3-one + dioxygen + NADPH => (22S,24R)-22-hydroxy-5α-ergostan-3-one + H2O + NADP+ (EC 1.14.13)
   no enzyme is linked to this step in the database
9. (22S,24R)-22-hydroxy-5α-ergostan-3-one + a reduced two electron carrier => 6-deoxocathasterone + an oxidized electron carrier (EC 1.1)
   no enzyme is linked to this step in the database
   follows step 6
10. (5α)-campestan-3-one + a reduced two electron carrier => campestanol + an oxidized electron carrier (EC 1.1)
   no enzyme is linked to this step in the database
   follows step 7
11. H+ + campestanol + dioxygen + NADPH => 6-deoxocathasterone + H2O + NADP+ (EC 1.14.13)
   enzyme: campestanol hydroxylase, encoded by GENE-AXX17_AT3G44890, GENE-AXX17_AT5G13890
12. 6-deoxocathasterone + dioxygen + a reduced two electron carrier => 6-deoxoteasterone + H2O + an oxidized electron carrier (EC 1.14.99)
   enzyme: 6-deoxocathasterone hydroxylase, encoded by GENE-AXX17_AT5G05190
   follows step 9
13. 6-deoxoteasterone + an oxidized electron carrier => 3-dehydro-6-deoxoteasterone + a reduced two electron carrier (EC 1.1)
   no enzyme is linked to this step in the database
14. (22S,24R)-22-hydroxy-5α-ergostan-3-one + dioxygen + NADPH + H+ => 3-dehydro-6-deoxoteasterone + NADP+ + H2O (EC 1.14.13.112)
   enzyme: (22S)-22-hydroxy-5alpha-campestan-3-one C-23 hydroxylase, encoded by GENE-AXX17_AT3G14140, GENE-AXX17_AT4G41490
   follows step 6
15. H+ + (22α)-hydroxy-campest-4-en-3-one + NADPH + dioxygen => (22R,23R)-22,23-dihydroxy-campest-4-en-3-one + NADP+ + H2O (EC 1.14.13)
   enzyme: (22S)-22-hydroxy-campest-4-en-3-one C-23 hydroxylase, encoded by GENE-AXX17_AT3G14140, GENE-AXX17_AT4G41490
   follows step 5
16. H+ + (22α)-hydroxy-campesterol + NADPH + dioxygen => (22R,23R)-22,23-dihydroxycampesterol + NADP+ + H2O (EC 1.14.13)
   enzyme: (22S)-22-hydroxy-campesterol C-23 hydroxylase, encoded by GENE-AXX17_AT3G14140, GENE-AXX17_AT4G41490
   follows step 4
17. (22R,23R)-22,23-dihydroxycampesterol + an oxidized electron carrier => (22R,23R)-22,23-dihydroxy-campest-4-en-3-one + a reduced two electron carrier (EC 1.1.99)
   no enzyme is linked to this step in the database
18. (22R,23R)-22,23-dihydroxy-campest-4-en-3-one + a reduced two electron carrier => 3-dehydro-6-deoxoteasterone + an oxidized electron carrier (EC 1.1)
   no enzyme is linked to this step in the database
   follows step 15
19. 3-dehydro-6-deoxoteasterone + a reduced two electron carrier => 6-deoxotyphasterol + an oxidized electron carrier (EC 1.1)
   no enzyme is linked to this step in the database
   follows step 14, 13
20. a reduced two electron carrier + (22S,24R)-22-hydroxy-5α-ergostan-3-one => 3-epi-6-deoxocathasterone + an oxidized electron carrier (EC 1.1.99)
   no enzyme is linked to this step in the database
   follows step 6
21. H+ + 3-epi-6-deoxocathasterone + NADPH + dioxygen => 6-deoxotyphasterol + NADP+ + H2O (EC 1.14.13)
   enzyme: 3-epi-6-deoxocathasterone C-23 hydroxylase, encoded by GENE-AXX17_AT3G14140, GENE-AXX17_AT4G41490

Genes (5): GENE-AXX17_AT3G44890, GENE-AXX17_AT5G13890, GENE-AXX17_AT5G05190, GENE-AXX17_AT3G14140, GENE-AXX17_AT4G41490

The pathway described above is: brassinosteroid biosynthesis II

Identifier: PWY-2582
Synonyms: brassinosteroid biosynthesis - C-22 oxidation branch
Pathway class: Brassinosteroid Biosynthesis
Part of: superpathway of C28 brassinosteroid biosynthesis
Linked pathways: 6-deoxotyphasterol -> brassinosteroid biosynthesis I
Evidence in the reference record: experimental
References: PMID 10377996, 12376657, 17138693

Summary (from the reference record of this pathway):
Brassinosteroids are steroidal hormones that regulate the growth and development of plants. Brassinosteroids are C27, C28 and C29 steroids depending on their C-24 alkyl substituents. More than 50 free, naturally occurring brassinosteroids have been identified in plants, of which brassinolide (BL) is the most biologically active C28, and together with its C28 congeners, is distributed widely in the plant kingdom [PMID 15012241]. The biosynthesis pathway of brassinolide was initially elucidated using cultured Catharanthus roseus cells. Extensive metabolic studies suggested parallel-branched brassinolide pathways, namely the early and late C-6 oxidation pathways [PMID 14502988]. It has been proposed that the late C-6 oxidation pathway plays a predominant role in the light, whereas the early C-6 oxidation pathway is dominant in the dark (see brassinosteroid biosynthesis I) [PMID 10982435]. Recent studies suggest that there is a crosstalk between these parallel pathways, implying that they are not totally autonomous. The operation of an early C-22 oxidation branch of the brassinosteroid biosynthetic pathway has also been demonstrated [PMID 12376657]. The existence of this alternative biosynthesis branch has been postulated from the study of the Arabidopsis thaliana sax1 and det2 mutants. This novel bypass pathway is composed of C22-hydroxylated compounds. The sax1 phenotype could be rescued by application of synthetic 22α-hydroxy-campest-4-en-3-one and 22α-hydroxy-5α-campestan-3-one. These compounds have since been detected in planta [PMID 12376657, 11489171]. This C22α-hydroxy pathway seems to be active in the dark as, under those conditions, its compounds can also phenotypically restore dwf4 and det2 [PMID 10377996]. The Arabidopsis DWF4 which encodes a CYP90B1 monooxygenase was subsequently cloned. In vitro kinetic analysis showed that the Km value for campesterol was 9 times lower than that for campestanol, and that the catalytic efficiency (Kcat/Km) for campesterol was 325 times higher than that for campestanol [PMID 16460510]. In Arabidopsis seedlings, the concentration of campesterol was found to be 58 times higher than that of campestanol. Taken together it suggests that campesterol is the major substrate of CYP90B1 and that the C-22 hydroxylation branch is the main route of brassinosteroid biosynthesis in plants (at least in Arabidopsis) [PMID 16460510]. Additional shortcuts by C-23 hydroxylation have also been detected recently [PMID 17138693].
